Organism: Pseudescherichia vulneris NBRC 102420. Proteins placed by automatic annotation (unreviewed entries).

Member: dTDP-4-amino-4,6-dideoxygalactose transaminase (EC 2.6.1.59). Genes: rffA (EV102420_29_00070, A0A090V5L7)
  dTDP-4-amino-4,6-dideoxy-alpha-D-galactose + 2-oxoglutarate = dTDP-4-dehydro-6-deoxy-alpha-D-glucose + L-glutamate [RHEA:10368]
Member: UDP-N-acetylglucosamine 2-epimerase (non-hydrolyzing) (EC 5.1.3.14). Genes: wecB (EV102420_29_00100, A0A090V9U9)
  UDP-N-acetyl-alpha-D-glucosamine = UDP-N-acetyl-alpha-D-mannosamine [RHEA:17213]
Member: UDP-N-acetyl-D-mannosamine dehydrogenase (EC 1.1.1.336). Genes: wecC (EV102420_29_00090, A0A090V7J8)
  UDP-N-acetyl-alpha-D-mannosamine + 2 NAD(+) + H2O = UDP-N-acetyl-alpha-D-mannosaminouronate + 2 NADH + 3 H(+) [RHEA:25780]
Member: UDP-N-acetylglucosamine--undecaprenyl-phosphate N-acetylglucosaminephosphotransferase (EC 2.7.8.33). Genes: wecA (EV102420_29_00120, A0A090V5M1)
  di-trans,octa-cis-undecaprenyl phosphate + UDP-N-acetyl-alpha-D-glucosamine = N-acetyl-alpha-D-glucosaminyl-di-trans,octa-cis-undecaprenyl diphosphate + UMP [RHEA:28090]
Member: lipopolysaccharide N-acetylmannosaminouronosyltransferase (EC 2.4.1.180). Genes: wecG (EV102420_29_00030, A0A090VXY0)
  UDP-N-acetyl-alpha-D-mannosaminouronate + N-acetyl-alpha-D-glucosaminyl-di-trans,octa-cis-undecaprenyl diphosphate = beta-D-ManNAcA-(1->4)-alpha-D-GlcNAc-di-trans,octa-cis-undecaprenyl diphosphate + UDP + H(+) [RHEA:28366]
Member: TDP-N-acetylfucosamine:lipid II N-acetylfucosaminyltransferase (EC 2.4.1.325). Genes: wecF (EV102420_29_00050, A0A090V9U5)
  beta-D-ManNAcA-(1->4)-alpha-D-GlcNAc-di-trans,octa-cis-undecaprenyl diphosphate + dTDP-4-acetamido-4,6-dideoxy-alpha-D-galactose = alpha-D-FucNAc4-(1->4)-beta-D-ManNAcA-(1->4)-D-GlcNAc-undecaprenyl diphosphate + dTDP + H(+) [RHEA:28759]
Member: dTDP-4-amino-4,6-dideoxy-D-galactose acyltransferase (EC 2.3.1.210). Genes: rffC (EV102420_29_00080, A0A090VXY5)
  dTDP-4-amino-4,6-dideoxy-alpha-D-galactose + acetyl-CoA = dTDP-4-acetamido-4,6-dideoxy-alpha-D-galactose + CoA + H(+) [RHEA:34443]
Other members. Genes: wzxE (EV102420_29_00060, A0A090V5B0), wzzE (EV102420_29_00110, A0A090V5B3), wzyE (EV102420_29_00040, A0A090V7J4), yiaH (EV102420_22_00300, A0A090V8U7)

Pathway: enterobacterial common antigen biosynthesis (bacterial outer membrane biogenesis) in Pseudescherichia vulneris NBRC 102420.
